IMP biosynthesis via salvage pathway in Pelodictyon luteolum DSM 273

Class: Purine metabolism. Proteins placed by automatic annotation (unreviewed entries).

Sub-pathway: IMP from hypoxanthine
Step 1 of 1: hypoxanthine phosphoribosyltransferase (EC 2.4.2.8). Genes: Plut_1525 (Q3B2P9)
  GMP + diphosphate = guanine + 5-phospho-alpha-D-ribose 1-diphosphate [RHEA:25424]
  IMP + diphosphate = hypoxanthine + 5-phospho-alpha-D-ribose 1-diphosphate [RHEA:17973]
